A KEGG organism pathway
Organism: Blautia parvula (Prokaryotes > Bacteria > Clostridia > Blautia)
Derived from the reference map by orthology, which does not show that the pathway is active here.

Genes
  LC508_24170: 3'-5' exonuclease [K02342; EC 2.7.7.7]
  LC508_19025: DNA polymerase III subunit alpha [K02337; EC 2.7.7.7]
  LC508_13295: PolC-type DNA polymerase III [K03763; EC 2.7.7.7]
  dnaX (LC508_15465): DNA polymerase III subunit gamma/tau [K02343; EC 2.7.7.7]
  holB (LC508_20880): DNA polymerase III subunit delta' [K02341; EC 2.7.7.7]
  holA (LC508_26620): DNA polymerase III subunit delta [K02340; EC 2.7.7.7]
  dnaN (LC508_19705): DNA polymerase III subunit beta [K02338; EC 2.7.7.7]
  dnaB (LC508_26530): replicative DNA helicase [K02314; EC 5.6.2.3]
  dnaG (LC508_02025): DNA primase [K02316; EC 2.7.7.101]
  LC508_12280: single-stranded DNA-binding protein [K03111]
  LC508_17475: single-stranded DNA-binding protein [K03111]
  LC508_26500: single-stranded DNA-binding protein [K03111]
  rnhA (LC508_02985): ribonuclease HI [K03469; EC 3.1.26.4]
  LC508_12275: hypothetical protein [K03469; EC 3.1.26.4]
  LC508_02660: ribonuclease HII [K03470; EC 3.1.26.4]
  polA (LC508_02220): DNA polymerase I [K02335; EC 2.7.7.7]
  ligA (LC508_17640): NAD-dependent DNA ligase LigA [K01972; EC 6.5.1.2]
  ligA (LC508_27380): NAD-dependent DNA ligase LigA [K01972; EC 6.5.1.2]

This pathway is DNA replication - Blautia parvula.
KEGG pathway blar03030
Class: Genetic Information Processing > Replication and repair
